Pentose and glucuronate interconversions in Mammaliicoccus sciuri
Subsystem of 1296.67 (emmamglass/ProbioticsAndWomensHealth), a genome-scale metabolic model of Mammaliicoccus sciuri. It holds 14 reactions and 19 genes.
The model file names no subsystems; reactions are grouped by the subsystem or pathway that their identifiers have in BiGG, VMH, KEGG or MetaCyc, so a group may be only a fragment of its pathway.
The model names genes by KEGG entries, such as skl:C7J89_02195. These are probably homologs, not this organism's own genes.

- 2-Dehydro-3-deoxy-D-xylonate <=> Glycolaldehyde + Pyruvate in the cytosol. 2-Dehydro-3-Deoxy-D-Pentonate Glycolaldehyde-Lyase (Pyruvate-Forming) (EC 4.1.2.28), encoded by skl:C7J89_02195 or lrs:PX52LOC_00995.
- Xylitol + NAD <=> D-Lyxulose + NADH + H+ in the cytosol. 2,3-cis-polyol(DPN) dehydrogenase (C3-5) (EC 1.1.1.9), encoded by sscu:CEP64_00545 or dtu:Dtur_0389 or sscu:CEP64_00555.
- 2,5-Dioxopentanoate + H2O + NADP <=> NADPH + 2-Oxoglutarate + 2 H+ in the cytosol. 2,5-dioxopentanoate:NADP+ 5-oxidoreductase (EC 1.2.1.26, 1.2.1.3), encoded by sscu:CEP64_02765 or sscu:CEP64_01055 or sscu:CEP64_03375 or sld:T261_0279.
- beta-D-Glucuronic acid <=> D-Fructuronate in the cytosol. D-glucuronate aldose-ketose-isomerase (EC 5.3.1.12), encoded by sscu:CEP64_03960.
- galacturonate <=> D-Tagaturonate in the cytosol. D-Galacturonate aldose-ketose-isomerase (EC 5.3.1.12), encoded by sscu:CEP64_03960.
- D-Altronate + NAD <=> NADH + H+ + D-Tagaturonate in the cytosol. D-Altronate:NAD+ 3-oxidoreductase (EC 1.1.1.58), encoded by sbu:SpiBuddy_3010.
- alpha-L-Arabinose <=> L-Ribulose in the cytosol. L-Arabinose aldose-ketose-isomerase (EC 5.3.1.4), encoded by sscu:CEP64_12955.
- ATP + L-Ribulose <=> L-ribulose-5-phosphate + ADP + H+ in the cytosol. ATP:L-ribulose 5-phosphotransferase (EC 2.7.1.16), encoded by lpl:lp_3556.
- L-ribulose-5-phosphate <=> D-Xylulose5-phosphate in the cytosol. L-ribulose-5-phosphate 4-epimerase (EC 5.1.3.4), encoded by sscu:CEP64_12950.
- L-ribulose-5-phosphate <=> L-Xylulose 5-phosphate in the cytosol. Ribulose Phosphate 3 Epimerase (EC 5.-.-.-, 5.1.3.1, 5.1.3.22), encoded by src:M271_39285.
- alpha-D-Ribulose + ATP <=> ADP + H+ + D-Ribulose5-phosphate in the cytosol. ATP:D-ribulose 5-phosphotransferase (EC 2.7.1.16), encoded by lpl:lp_3556.
- D-Mannonate => H2O + 2-keto-3-deoxygluconate in the cytosol. D-mannonate hydro-lyase (EC 4.2.1.8), encoded by sscu:CEP64_11215 or sscu:CEP64_11080.
- NAD + 2-keto-3-deoxygluconate <=> 2,5-Diketo-3-deoxy-D-gluconate + NADH + H+ in the cytosol. 2-Dehydro-3-deoxy-D-gluconate:NAD+ 5-oxidoreductase (EC 1.1.1.125, 1.1.1.127), encoded by smus:C7J88_08295.
- UTP + Glucose-1-phosphate <=> PPi + UDP-glucose in the cytosol. GALU (EC 2.7.7.9), encoded by sscu:CEP64_10610.

Genes: skl:C7J89_02195, lrs:PX52LOC_00995, sscu:CEP64_00545, dtu:Dtur_0389, sscu:CEP64_00555, sscu:CEP64_02765, sscu:CEP64_01055, sscu:CEP64_03375, sld:T261_0279, sscu:CEP64_12950, sscu:CEP64_03960, sbu:SpiBuddy_3010, sscu:CEP64_12955, lpl:lp_3556, smus:C7J88_08295, sscu:CEP64_11215, sscu:CEP64_11080, sscu:CEP64_10610, src:M271_39285